Lipoic acid metabolism - Rugositalea oryzae
KEGG pathway rhz00785
Organism: Rugositalea oryzae (Prokaryotes > Bacteria > Alphaproteobacteria > Rugositalea)
Projected from a reference pathway through KEGG orthologs, so not all of it need apply to this organism.
Class: Metabolism > Metabolism of cofactors and vitamins

Pyruvate oxidation, pyruvate => acetyl-CoA (module M00307, complete in this genome)
Step 1: Pyruvate + Thiamin diphosphate => 2-(alpha-Hydroxyethyl)thiamine diphosphate. Pyruvate + Thiamin diphosphate <=> 2-(alpha-Hydroxyethyl)thiamine diphosphate + CO2 (R00014, EC 1.2.4.1). Catalysed by pyruvate dehydrogenase E1 component subunit alpha: RHPLAN_39500; pyruvate dehydrogenase E1 component subunit beta: RHPLAN_39510; pyruvate dehydrogenase E1 component: RHPLAN_08410.
Step 2: 2-(alpha-Hydroxyethyl)thiamine diphosphate + Enzyme N6-(lipoyl)lysine <=> [Dihydrolipoyllysine-residue acetyltransferase] S-acetyldihydrolipoyllysine + Thiamin diphosphate (R03270, EC 1.2.4.1). Catalysed by pyruvate dehydrogenase E1 component subunit alpha: RHPLAN_39500; pyruvate dehydrogenase E1 component subunit beta: RHPLAN_39510; pyruvate dehydrogenase E1 component: RHPLAN_08410.
Step 3: [Dihydrolipoyllysine-residue acetyltransferase] S-acetyldihydrolipoyllysine => Acetyl-CoA + Enzyme N6-(dihydrolipoyl)lysine. Acetyl-CoA + Enzyme N6-(dihydrolipoyl)lysine <=> CoA + [Dihydrolipoyllysine-residue acetyltransferase] S-acetyldihydrolipoyllysine (R02569, EC 2.3.1.12). Catalysed by pyruvate dehydrogenase E2 component (dihydrolipoyllysine-residue acetyltransferase): RHPLAN_39530, RHPLAN_60630.
- Alternative to steps 1-3: Pyruvate => Acetyl-CoA. Pyruvate + CoA + NAD+ <=> Acetyl-CoA + CO2 + NADH + H+ (R00209, EC 1.2.1.104). Catalysed by pyruvate dehydrogenase E1 component subunit alpha: RHPLAN_39500; pyruvate dehydrogenase E1 component subunit beta: RHPLAN_39510; pyruvate dehydrogenase E1 component: RHPLAN_08410; dihydrolipoyl dehydrogenase: RHPLAN_05040, RHPLAN_39550; pyruvate dehydrogenase E2 component (dihydrolipoyllysine-residue acetyltransferase): RHPLAN_39530, RHPLAN_60630.
Step 4: Enzyme N6-(dihydrolipoyl)lysine <=> Enzyme N6-(lipoyl)lysine. Enzyme N6-(dihydrolipoyl)lysine + NAD+ <=> Enzyme N6-(lipoyl)lysine + NADH + H+ (R07618, EC 1.8.1.4). Catalysed by dihydrolipoyl dehydrogenase: RHPLAN_05040, RHPLAN_39550.

Lipoic acid biosynthesis, plants and bacteria, octanoyl-ACP => dihydrolipoyl-E2/H (module M00881, complete in this genome)
Step 1: Octanoyl-[acp] => [Lipoyl-carrier protein E2]-N6-octanoyl-L-lysine. Octanoyl-[acp] + Lipoyl-carrier protein E2 <=> [Lipoyl-carrier protein E2]-N6-octanoyl-L-lysine + Acyl-carrier protein (R12427, EC 2.3.1.181). Catalysed by lipoyl(octanoyl) transferase: RHPLAN_40990.
Step 2: [Lipoyl-carrier protein E2]-N6-octanoyl-L-lysine => Enzyme N6-(dihydrolipoyl)lysine. [Lipoyl-carrier protein E2]-N6-octanoyl-L-lysine + [Fe-S] cluster scaffold protein carrying a [4Fe-4S]2+ cluster + 2 S-Adenosyl-L-methionine + 2 Reduced [2Fe-2S] ferredoxin + 8 H+ <=> Enzyme N6-(dihydrolipoyl)lysine + [Fe-S] cluster scaffold protein + 2 Hydrogen sulfide + 4 Fe2+ + 2 L-Methionine + 2 5'-Deoxyadenosine + 2 Oxidized [2Fe-2S] ferredoxin (R12423, EC 2.8.1.8). Catalysed by lipoyl synthase: RHPLAN_39570.
Step 3: From the substrate of step 1: Octanoyl-[acp] => [Glycine cleavage system H]-N6-octanoyl-L-lysine. Octanoyl-[acp] + Glycine cleavage system H <=> [Glycine cleavage system H]-N6-octanoyl-L-lysine + Acyl-carrier protein (R12428, EC 2.3.1.181). Catalysed by lipoyl(octanoyl) transferase: RHPLAN_40990.
Step 4: [Glycine cleavage system H]-N6-octanoyl-L-lysine => Dihydrolipoylprotein. [Glycine cleavage system H]-N6-octanoyl-L-lysine + [Fe-S] cluster scaffold protein carrying a [4Fe-4S]2+ cluster + 2 S-Adenosyl-L-methionine + 2 Reduced [2Fe-2S] ferredoxin + 8 H+ <=> Dihydrolipoylprotein + [Fe-S] cluster scaffold protein + 2 Hydrogen sulfide + 4 Fe2+ + 2 L-Methionine + 2 5'-Deoxyadenosine + 2 Oxidized [2Fe-2S] ferredoxin (R12424, EC 2.8.1.8). Catalysed by lipoyl synthase: RHPLAN_39570.

Further reactions
- Dihydrolipoylprotein <=> Lipoylprotein. Dihydrolipoylprotein + NAD+ <=> Lipoylprotein + NADH + H+ (R03815, EC 1.8.1.4). Catalysed by dihydrolipoyl dehydrogenase: RHPLAN_05040, RHPLAN_39550.
- 2-Oxoglutarate + Thiamin diphosphate => 3-Carboxy-1-hydroxypropyl-ThPP. 2-Oxoglutarate + Thiamin diphosphate <=> 3-Carboxy-1-hydroxypropyl-ThPP + CO2 (R00621, EC 1.2.4.2). Catalysed by 2-oxoglutarate dehydrogenase E1 component: RHPLAN_05020.
- 3-Carboxy-1-hydroxypropyl-ThPP + Enzyme N6-(lipoyl)lysine <=> [Dihydrolipoyllysine-residue succinyltransferase] S-succinyldihydrolipoyllysine + Thiamin diphosphate (R03316, EC 1.2.4.2). Catalysed by 2-oxoglutarate dehydrogenase E1 component: RHPLAN_05020.
- [Dihydrolipoyllysine-residue succinyltransferase] S-glutaryldihydrolipoyllysine => Enzyme N6-(dihydrolipoyl)lysine + Glutaryl-CoA. Glutaryl-CoA + Enzyme N6-(dihydrolipoyl)lysine <=> CoA + [Dihydrolipoyllysine-residue succinyltransferase] S-glutaryldihydrolipoyllysine (R02571, EC 2.3.1.61). Catalysed by 2-oxoglutarate dehydrogenase E2 component (dihydrolipoamide succinyltransferase): RHPLAN_05030.
- [Dihydrolipoyllysine-residue succinyltransferase] S-succinyldihydrolipoyllysine => Succinyl-CoA + Enzyme N6-(dihydrolipoyl)lysine. Succinyl-CoA + Enzyme N6-(dihydrolipoyl)lysine <=> CoA + [Dihydrolipoyllysine-residue succinyltransferase] S-succinyldihydrolipoyllysine (R02570, EC 2.3.1.61). Catalysed by 2-oxoglutarate dehydrogenase E2 component (dihydrolipoamide succinyltransferase): RHPLAN_05030.
- (R)-Lipoate => Lipoyl-AMP. ATP + (R)-Lipoate <=> Diphosphate + Lipoyl-AMP (R07770, EC 6.3.1.20). Catalysed by lipoate---protein ligase: RHPLAN_07140.
- Octanoic acid => [Lipoyl-carrier protein E2]-N6-octanoyl-L-lysine. ATP + Octanoic acid + Lipoyl-carrier protein E2 <=> [Lipoyl-carrier protein E2]-N6-octanoyl-L-lysine + AMP + Diphosphate (R12429, EC 6.3.1.20). Catalysed by lipoate---protein ligase: RHPLAN_07140.
- (R)-Lipoate => Lipoylprotein. ATP + (R)-Lipoate + Glycine cleavage system H <=> Lipoylprotein + AMP + Diphosphate (R12433, EC 6.3.1.20). Catalysed by lipoate---protein ligase: RHPLAN_07140.
- Dihydrolipoate => Dihydrolipoyl-AMP. ATP + Dihydrolipoate <=> Dihydrolipoyl-AMP + Diphosphate (R12434). Catalysed by lipoate---protein ligase: RHPLAN_07140.
- (R)-Lipoate => Enzyme N6-(lipoyl)lysine. ATP + (R)-Lipoate + Lipoyl-carrier protein E2 <=> Enzyme N6-(lipoyl)lysine + AMP + Diphosphate (R12449, EC 6.3.1.20). Catalysed by lipoate---protein ligase: RHPLAN_07140.

Modules complete in this genome
- Pyruvate oxidation, pyruvate => acetyl-CoA (M00307)
- Lipoic acid biosynthesis, plants and bacteria, octanoyl-ACP => dihydrolipoyl-E2/H (M00881)
